A KEGG organism pathway
Organism: Neodiprion lecontei (redheaded pine sawfly) (Eukaryotes > Animals > Insects > Hymenoptera)
Projected from a reference pathway through KEGG orthologs, so not all of it need apply to this organism.

Genes
- mtSSB (107221497): single-stranded DNA-binding protein, mitochondrial isoform X3 [K03111]
- RpA-70 (107228042): replication protein A 70 kDa DNA-binding subunit [K07466]
- PCNA (107224372): proliferating cell nuclear antigen [K04802]
- Dna2 (107223149): DNA replication ATP-dependent helicase/nuclease DNA2 isoform X1 [K10742; EC 5.6.2.3, 3.1.-.-]
- Fen1 (107220995): flap endonuclease 1 [K04799; EC 3.1.-.-]
- DNAlig1 (107226312): DNA ligase 1 isoform X3 [K10747; EC 6.5.1.1, 6.5.1.6, 6.5.1.7]
- DNApol-alpha180 (107224511): DNA polymerase alpha catalytic subunit [K02320; EC 2.7.7.7]
- DNApol-alpha73 (107219218): DNA polymerase alpha subunit B [K02321]
- DNApol-alpha50 (107219659): DNA primase small subunit isoform X1 [K02684; EC 2.7.7.102]
- 107224727: DNA primase large subunit [K02685]
- 107216718: DNA primase large subunit [K02685]
- DNApol-delta (107217988): DNA polymerase delta catalytic subunit isoform X2 [K02327; EC 2.7.7.7]
- PolD2 (107224959): DNA polymerase delta subunit 2 [K02328]
- DNApol-epsilon255 (107224977): DNA polymerase epsilon catalytic subunit 1 isoform X1 [K02324; EC 2.7.7.7]
- DNApol-epsilon58 (107219491): DNA polymerase epsilon subunit 2 [K02325; EC 2.7.7.7]
- Chrac-14 (107222520): DNA polymerase epsilon subunit 3 [K02326; EC 2.7.7.7]
- PolE4 (107220322): DNA polymerase epsilon subunit 4 [K03506; EC 2.7.7.7]
- Mcm2 (107220575): DNA replication licensing factor Mcm2 [K02540; EC 5.6.2.3]
- Mcm3 (107225809): DNA replication licensing factor Mcm3 [K02541; EC 5.6.2.3]
- dpa (107222103): DNA replication licensing factor MCM4 [K02212; EC 5.6.2.3]
- Mcm5 (107218302): DNA replication licensing factor Mcm5 [K02209; EC 5.6.2.3]
- Mcm6 (107227658): DNA replication licensing factor Mcm6 [K02542; EC 5.6.2.3]
- Mcm7 (107225088): DNA replication licensing factor Mcm7 isoform X1 [K02210; EC 5.6.2.3]
- RPA2 (107223855): replication protein A 32 kDa subunit [K10739]
- 107220261: replication protein A 14 kDa subunit [K10740]
- Gnf1 (107221159): replication factor C subunit 1 isoform X1 [K10754]
- 107222466: replication factor C subunit 4 isoform X1 [K10755]
- RfC4 (107217331): replication factor C subunit 2 [K10755]
- RfC3 (107224167): replication factor C subunit 5 [K10756]
- RfC38 (107225763): replication factor C subunit 3 isoform X1 [K10756]
- 107221526: ribonuclease H2 subunit A [K10743; EC 3.1.26.4]
- 107222478: ribonuclease H2 subunit B isoform X2 [K10744]
- 107217427: ribonuclease H2 subunit C [K10745]

The pathway described above: DNA replication - Neodiprion lecontei (redheaded pine sawfly)
KEGG pathway nlo03030
Class: Genetic Information Processing > Replication and repair
